L-leucine biosynthesis in Varunaivibrio sulfuroxidans

Class: Amino-acid biosynthesis. Proteins placed by automatic annotation (unreviewed entries).

Sub-pathway: L-leucine from 3-methyl-2-oxobutanoate
Step 1 of 4: 2-isopropylmalate synthase (EC 2.3.3.13). Genes: leuA (EDD55_109148, A0A4R3J7V3)
  3-methyl-2-oxobutanoate + acetyl-CoA + H2O = (2S)-2-isopropylmalate + CoA + H(+) [RHEA:21524]
Step 2 of 4: 3-isopropylmalate dehydratase (EC 4.2.1.33). Genes: leuC (EDD55_103242, A0A4R3JC50), leuD (EDD55_103241, A0A4R3JCE0)
  (2R,3S)-3-isopropylmalate = (2S)-2-isopropylmalate [RHEA:32287]
Step 3 of 4: 3-isopropylmalate dehydrogenase (EC 1.1.1.85). Genes: leuB (EDD55_103240, A0A4R3JD54)
  (2R,3S)-3-isopropylmalate + NAD(+) = 4-methyl-2-oxopentanoate + CO2 + NADH [RHEA:32271]
Step 4 of 4: branched-chain-amino-acid transaminase (EC 2.6.1.42). Genes: ilvE (EDD55_10948, A0A4R3J4Z9)
  L-leucine + 2-oxoglutarate = 4-methyl-2-oxopentanoate + L-glutamate [RHEA:18321]
  L-valine + 2-oxoglutarate = 3-methyl-2-oxobutanoate + L-glutamate [RHEA:24813]
  L-isoleucine + 2-oxoglutarate = (S)-3-methyl-2-oxopentanoate + L-glutamate [RHEA:24801]
